One subsystem of AGORA2 Campylobacter coli YH501, a genome-scale metabolic model of Campylobacter coli YH501, version 2.01: 13 reactions and 6 genes.

- Glyceraldehyde 3-phosphate + H+ + Pyruvate -> CO2 + 1-deoxy-D-xylulose 5-phosphate in the cytosol. 1-deoxy-D-xylulose 5-phosphate synthase (EC 4.1.3.37), encoded by Campylobacter_coli_YH501__.RAST.CDS.1439. MetaNetX MNXR55306.
- 1-deoxy-D-xylulose 5-phosphate + H+ + NADPH <-> 2-C-methyl-D-erythritol 4-phosphate + NADP+ in the cytosol. 1-deoxy-D-xylulose reductoisomerase, reversible (EC 1.1.1.267), encoded by Campylobacter_coli_YH501__.RAST.CDS.417. MetaNetX MNXR1818.
- 2-C-methyl-D-erythritol 4-phosphate + CTP + H+ -> 4-(cytidine 5-diphospho)-2-C-methyl-D-erythritol + Diphosphate in the cytosol. 2-C-methyl-D-erythritol 4-phosphate cytidylyltransferase (EC 2.7.7.60), encoded by Campylobacter_coli_YH501__.RAST.CDS.162. MetaNetX MNXR69431.
- 4-(cytidine 5-diphospho)-2-C-methyl-D-erythritol + ATP -> 2-phospho-4-(cytidine 5-diphospho)-2-C-methyl-D-erythritol + ADP + H+ in the cytosol. 4-(cytidine 5-diphospho)-2-C-methyl-D-erythritol kinase (EC 2.7.1.148), encoded by Campylobacter_coli_YH501__.RAST.CDS.689. MetaNetX MNXR1102.
- 2-phospho-4-(cytidine 5-diphospho)-2-C-methyl-D-erythritol -> 2-C-methyl-D-erythritol 2,4-cyclodiphosphate + CMP in the cytosol. 2-C-methyl-D-erythritol 2,4-cyclodiphosphate synthase (EC 4.6.1.12), encoded by Campylobacter_coli_YH501__.RAST.CDS.162. MetaNetX MNXR3474.
- 2-C-methyl-D-erythritol 2,4-cyclodiphosphate + NADH -> 1-hydroxy-2-methyl-2-(E)-butenyl 4-diphosphate + H2O + NAD+ in the cytosol. 2C-methyl-D-erythritol 2,4 cyclodiphosphate dehydratase (EC 1.17.7.1), encoded by Campylobacter_coli_YH501__.RAST.CDS.1103. MetaNetX MNXR55700.
- 1-hydroxy-2-methyl-2-(E)-butenyl 4-diphosphate + H+ + NADH -> Dimethylallyl diphosphate + H2O + NAD+ in the cytosol. 1-hydroxy-2-methyl-2-(E)-butenyl 4-diphosphate reductase (dmpp) (EC 1.17.1.2), encoded by Campylobacter_coli_YH501__.RAST.CDS.876. MetaNetX MNXR68731.
- 1-hydroxy-2-methyl-2-(E)-butenyl 4-diphosphate + H+ + NADPH <-> Dimethylallyl diphosphate + H2O + NADP+ in the cytosol. 4-hydroxy-3-methylbut-2-enyl diphosphate reductase (NADP), reversible (EC 1.17.1.2), encoded by Campylobacter_coli_YH501__.RAST.CDS.876. MetaNetX MNXR71767.
- 1-hydroxy-2-methyl-2-(E)-butenyl 4-diphosphate + H+ + NADH -> H2O + Isopentenyl diphosphate + NAD+ in the cytosol. 1-hydroxy-2-methyl-2-(E)-butenyl 4-diphosphate reductase (ipdp) (EC 1.17.1.2), encoded by Campylobacter_coli_YH501__.RAST.CDS.876. MetaNetX MNXR55660.
- all-trans-Heptaprenyl diphosphate + Isopentenyl diphosphate -> all-trans-Octaprenyl diphosphate + Diphosphate in the cytosol. all-trans-Heptaprenyltransferase (EC 2.5.1.90), no gene assigned. MetaNetX MNXR74518.
- all-trans-Hexaprenyl diphosphate + Isopentenyl diphosphate -> all-trans-Heptaprenyl diphosphate + Diphosphate in the cytosol. trans-hexaprenyltranstransferase (EC 2.5.1.30), no gene assigned. MetaNetX MNXR69238.
- Farnesyl diphosphate + 3 Isopentenyl diphosphate -> all-trans-Hexaprenyl diphosphate + 3 Diphosphate in the cytosol. Hexaprenyl-pyrophosphate-synthase (EC 2.5.1.83), no gene assigned. MetaNetX MNXR57406.
- 1-hydroxy-2-methyl-2-(E)-butenyl 4-diphosphate + H+ + NADPH -> H2O + Isopentenyl diphosphate + NADP+ in the cytosol. isopentenyl-diphosphateNAD(P)+ oxidoreductase (EC 1.17.1.2), encoded by Campylobacter_coli_YH501__.RAST.CDS.876. MetaNetX MNXR57060.

Genes: Campylobacter_coli_YH501__.RAST.CDS.689, Campylobacter_coli_YH501__.RAST.CDS.876, Campylobacter_coli_YH501__.RAST.CDS.417, Campylobacter_coli_YH501__.RAST.CDS.1439, Campylobacter_coli_YH501__.RAST.CDS.1103, Campylobacter_coli_YH501__.RAST.CDS.162

Subsystem: Terpenoid backbone biosynthesis